Organism: Falsochrobactrum shanghaiense. Proteins placed by automatic annotation (unreviewed entries).

Sub-pathway: IMP from hypoxanthine
Step 1 of 1: hypoxanthine phosphoribosyltransferase (EC 2.4.2.8). Genes: hpt (DKP76_03780, A0A316JEF4)
  GMP + diphosphate = guanine + 5-phospho-alpha-D-ribose 1-diphosphate [RHEA:25424]
  IMP + diphosphate = hypoxanthine + 5-phospho-alpha-D-ribose 1-diphosphate [RHEA:17973]

Pathway: IMP biosynthesis via salvage pathway (purine metabolism) in Falsochrobactrum shanghaiense.
